Organism: Acetoanaerobium sticklandii DSM 519. Proteins placed by automatic annotation (unreviewed entries).

Member: glycerol-3-phosphate dehydrogenase [NAD(P)(+)] (EC 1.1.1.94); glycerol-3-phosphate dehydrogenase (NAD(+)) (EC 1.1.1.8). Genes: gpsA (CLOST_1883, E3PSZ9)
  sn-glycerol 3-phosphate + NAD(+) = dihydroxyacetone phosphate + NADH + H(+) [RHEA:11092]
  sn-glycerol 3-phosphate + NADP(+) = dihydroxyacetone phosphate + NADPH + H(+) [RHEA:11096]

Pathway: glycerophospholipid metabolism (membrane lipid metabolism) in Acetoanaerobium sticklandii DSM 519.
